AGORA2 Aeromicrobium massiliense JC14: Purine synthesis
Organism: Aeromicrobium massiliense JC14
11 reactions and 12 genes.

- N6-(1,2-Dicarboxyethyl)-AMP ⇌ AMP + Fumarate in the cytosol. adenylsuccinate lyase (EC 4.3.2.2), encoded by HGAM_RS05635.
- (S)-2-[5-Amino-1-(5-phospho-D-ribosyl)imidazole-4-carboxamido]succinate ⇌ 5-Amino-1-(5-Phospho-D-ribosyl)imidazole-4-carboxamide + Fumarate in the cytosol. adenylosuccinate lyase (EC 4.3.2.2), encoded by HGAM_RS05635.
- 10-Formyltetrahydrofolate + 5-Amino-1-(5-Phospho-D-ribosyl)imidazole-4-carboxamide ⇌ 5-Formamido-1-(5-phospho-D-ribosyl)imidazole-4-carboxamide + 5,6,7,8-Tetrahydrofolate in the cytosol. Phosphoribosylaminoimidazolecarboxamide Formyltransferase (EC 2.1.2.3), encoded by HGAM_RS00630 and HGAM_RS00630.
- H2O + IMP ⇌ 5-Formamido-1-(5-phospho-D-ribosyl)imidazole-4-carboxamide in the cytosol. IMP Cyclohydrolase (EC 2.1.2.3, 3.5.4.10), encoded by HGAM_RS00630 and HGAM_RS00630.
- L-glutamine + H2O + 5-Phospho-alpha-D-ribose 1-diphosphate → L-glutamate + Diphosphate + 5-Phospho-beta-D-ribosylamine in the cytosol. Glutamine Phosphoribosyldiphosphate Amidotransferase (EC 2.4.2.14), encoded by HGAM_RS17975.
- ATP + Glycine + 5-Phospho-beta-D-ribosylamine → ADP + N1-(5-Phospho-D-ribosyl)glycinamide + H+ + phosphate in the cytosol. phosphoribosylglycinamide synthetase (EC 6.3.4.13), encoded by HGAM_RS05625.
- 10-Formyltetrahydrofolate + N1-(5-Phospho-D-ribosyl)glycinamide → N2-Formyl-N1-(5-phospho-D-ribosyl)glycinamide + H+ + 5,6,7,8-Tetrahydrofolate in the cytosol. phosphoribosylglycinamide formyltransferase, irreversible (EC 2.1.2.2), encoded by HGAM_RS00635.
- ATP + N2-Formyl-N1-(5-phospho-D-ribosyl)glycinamide + L-glutamine + H2O → ADP + 2-(Formamido)-N1-(5-phospho-D-ribosyl)acetamidine + L-glutamate + H+ + phosphate in the cytosol. Phosphoribosylformylglycinamidine Synthase (EC 6.3.5.3), encoded by HGAM_RS05675 and HGAM_RS17965 and HGAM_RS05680.
- ATP + 2-(Formamido)-N1-(5-phospho-D-ribosyl)acetamidine → ADP + 5-amino-1-(5-phospho-D-ribosyl)imidazole + 2 H+ + phosphate in the cytosol. phosphoribosylaminoimidazole synthase (EC 6.3.3.1), encoded by HGAM_RS05870.
- 5-amino-1-(5-phospho-D-ribosyl)imidazole + ATP + Bicarbonate → 5-amino-1-(5-phospho-D-ribosyl)imidazole-4-carboxylate + ADP + H+ + phosphate in the cytosol. Phosphoribosylaminoimidazole carboxylase (EC 4.1.1.21), encoded by HGAM_RS00270 and HGAM_RS00265.
- 5-amino-1-(5-phospho-D-ribosyl)imidazole-4-carboxylate + L-aspartate + ATP → (S)-2-[5-Amino-1-(5-phospho-D-ribosyl)imidazole-4-carboxamido]succinate + ADP + H+ + phosphate in the cytosol. phosphoribosylaminoimidazolesuccinocarboxamide synthase (EC 6.3.2.6), encoded by HGAM_RS05665.

Genes: HGAM_RS05635, HGAM_RS00630, HGAM_RS00270, HGAM_RS00265, HGAM_RS00635, HGAM_RS17975, HGAM_RS05625, HGAM_RS05870, HGAM_RS05665, HGAM_RS05675, HGAM_RS17965, HGAM_RS05680